Organism: Actinophytocola xanthii. Proteins placed by automatic annotation (unreviewed entries).

Sub-pathway: 1-deoxy-D-xylulose 5-phosphate from D-glyceraldehyde 3-phosphate and pyruvate
Step 1 of 1: 1-deoxy-D-xylulose-5-phosphate synthase (EC 2.2.1.7). Genes: dxs (BU204_08495, A0A1Q8CUI2)
  D-glyceraldehyde 3-phosphate + pyruvate + H(+) = 1-deoxy-D-xylulose 5-phosphate + CO2 [RHEA:12605]

Pathway: 1-deoxy-D-xylulose 5-phosphate biosynthesis (metabolic intermediate biosynthesis) in Actinophytocola xanthii.
